# Monobactam biosynthesis - Ralstonia nicotianae
KEGG pathway rnc00261
Organism: Ralstonia nicotianae (Prokaryotes > Bacteria > Betaproteobacteria > Ralstonia)
Genes are placed on KEGG's reference pathway by orthology. The organism may not use every step.
Class: Metabolism > Biosynthesis of other secondary metabolites

Reactions
* L-4-Hydroxyphenylglycine + L-Arginine + L-Serine => Nocardicin G. 5 ATP + 3 L-4-Hydroxyphenylglycine + L-Arginine + L-Serine + H2O <=> 5 AMP + 5 Diphosphate + Nocardicin G + L-4-Hydroxyphenylglycyl-L-arginine (R10880). Catalysed by MbtH protein: GO999_22830, GO999_17260.
* L-Aspartate => 4-Phospho-L-aspartate. ATP + L-Aspartate <=> ADP + 4-Phospho-L-aspartate (R00480, EC 2.7.2.4). Catalysed by aspartate kinase: GO999_10600.
* Sulfate => Adenylyl sulfate. ATP + Sulfate <=> Diphosphate + Adenylyl sulfate (R00529, EC 2.7.7.4). Catalysed by sulfate adenylyltransferase subunit 1: GO999_04825; sulfate adenylyltransferase subunit 2: cysD (GO999_04820).
* Pyruvate + L-Aspartate 4-semialdehyde => (2S,4S)-4-Hydroxy-2,3,4,5-tetrahydrodipicolinate. L-Aspartate 4-semialdehyde + Pyruvate <=> (2S,4S)-4-Hydroxy-2,3,4,5-tetrahydrodipicolinate + H2O (R10147, EC 4.3.3.7). Catalysed by 4-hydroxy-tetrahydrodipicolinate synthase: GO999_06320, GO999_10745, dapA (GO999_13260).
* (2S,4S)-4-Hydroxy-2,3,4,5-tetrahydrodipicolinate => 2,3,4,5-Tetrahydrodipicolinate. 2,3,4,5-Tetrahydrodipicolinate + NAD+ + H2O <=> (2S,4S)-4-Hydroxy-2,3,4,5-tetrahydrodipicolinate + NADH + H+ (R04198, EC 1.17.1.8). Catalysed by 4-hydroxy-tetrahydrodipicolinate reductase: dapB (GO999_03225).
* (2S,4S)-4-Hydroxy-2,3,4,5-tetrahydrodipicolinate => 2,3,4,5-Tetrahydrodipicolinate. 2,3,4,5-Tetrahydrodipicolinate + NADP+ + H2O <=> (2S,4S)-4-Hydroxy-2,3,4,5-tetrahydrodipicolinate + NADPH + H+ (R04199, EC 1.17.1.8). Catalysed by 4-hydroxy-tetrahydrodipicolinate reductase: dapB.

Other genes on the map
* asd (GO999_06930): aspartate-semialdehyde dehydrogenase [K00133; EC 1.2.1.11]
